Protein translocation > peroxisome > importomer translocation system > receptor polyubiquitination system
Tripterygium wilfordii, MapMan bin assignment (PLAZA 5.0)

Identifier: 23.4.1.4
Parent bin: Protein translocation > peroxisome > importomer translocation system
Child terms with annotated genes: Protein translocation > peroxisome > importomer translocation system > receptor polyubiquitination system > component Pex2 (1); Protein translocation > peroxisome > importomer translocation system > receptor polyubiquitination system > component Pex10 (2)

Protein translocation > peroxisome > importomer translocation system > receptor polyubiquitination system > component Pex2 (1):
TWI18G0563

Protein translocation > peroxisome > importomer translocation system > receptor polyubiquitination system > component Pex10 (2):
TWI38G0260, TWI15G0825
